Organism: Quercus suber

Inferred computationally, by protein orthology, from the curated rice pathway; names of forms and residue numbers follow that pathway's proteins.

Steps, following the curated links (steps without a link are placed after those that make their inputs):

(1) Xanthine dehydrogenase
Inputs: H2O + NAD+ [cytosol] + xanthine [cytosol]
Outputs: H+ [cytosol] + NADH [cytosol] + urate [cytosol]
Catalysed by: gene-CFP56_51558 [cytosol], xanthine dehydrogenase activity (EC 1.17.1.4)
Where:
  xanthine = 9H-xanthine
  urate = 7,9-dihydro-1H-purine-2,6,8(3H)-trione
Followed by: step 2

(2) Urate oxidase
Inputs: H2O + O2 + urate [peroxisomal matrix]
Outputs: 5-hydroxyisouric acid [peroxisomal matrix] + H2O2 [peroxisomal matrix]
Catalysed by: gene-CFP56_29747 [peroxisomal matrix], urate oxidase activity (EC 1.7.3.3)
Followed by: step 3

(3) Hydroxyisourate hydrolase
Inputs: H2O + 5-hydroxyisouric acid [peroxisomal matrix]
Outputs: 5-hydroxy-2-oxo-4-ureido-2,5-dihydro-1H imidazole-5-carboxylate [peroxisomal matrix]
Catalysed by: gene-CFP56_32641 [peroxisomal matrix], hydroxyisourate hydrolase activity (EC 3.5.2.17)

(4) IMP dehydrogenase
Inputs: H2O + NAD+ [plastid stroma] + IMP [plastid stroma]
Outputs: NADH [plastid stroma] + XMP [plastid stroma]
Catalysed by: gene-CFP56_31290 [plastid], IMP dehydrogenase activity (EC 1.1.1.205)
Where:
  XMP = 5'-xanthylate(2-)

(5) IMP dehydrogenase
Inputs: H2O + NAD+ [peroxisomal matrix] + IMP [peroxisomal matrix]
Outputs: NADH [peroxisomal matrix] + XMP [peroxisomal matrix]
Catalysed by: Homologues of CBS domain containing protein [peroxisomal matrix], IMP dehydrogenase activity (EC 1.1.1.205)
Where:
  Homologues of CBS domain containing protein = any of gene-CFP56_57970, LOC112005190

Members (6): LOC112005190, gene-CFP56_29747, gene-CFP56_31290, gene-CFP56_32641, gene-CFP56_51558, gene-CFP56_57970

Pathway: Ureide biosynthesis
Plant Reactome R-QSU-1119407; GO: ureide biosynthetic process (GO:0010137)

Parent pathway: Nucleotide metabolism